# RNA processing > organelle machinery > RNA modification > C-to-U RNA editing > PPR-type RNA editing factor activities > RNA editing factor (CRR28)

Organism: Capsicum annuum
Source: MapMan bin assignment (PLAZA 5.0)

Genes assigned to this bin (1):
- CAN.G27.31

Identifier: 16.11.3.3.4.46
Parent bin: RNA processing > organelle machinery > RNA modification > C-to-U RNA editing > PPR-type RNA editing factor activities
